EMBL GEMs Coriobacterium glomerans PW2: Inorganic Ion Transport and Metabolism
Organism: Coriobacterium glomerans PW2
22 reactions and 11 genes.
The model file names no subsystems; reactions are grouped by the subsystem or pathway that their identifiers have in BiGG, VMH, KEGG or MetaCyc, so a group may be only a fragment of its pathway.

1. Hydrogen sulfide oxidation
   Hydrogen sulfide + 2 O2 -> 2 H+ + Sulfate  (cytosol)

2. Magnesium (Mg+2) ABC transporter (ubtake, periplasm), EC 3.6.3.2
   ATP [cytosol] + H2O [cytosol] + Magnesium [periplasm] -> ADP [cytosol] + H+ [cytosol] + Magnesium [cytosol] + Phosphate [cytosol]
   Genes: WP_013708001.1 or WP_013708197.1 or WP_013708302.1 or WP_013709354.1

3. Ammonia reversible transport (periplasm)
   Ammonium [periplasm] <-> Ammonium [cytosol]
   Genes: none (spontaneous)

4. Phosphate reversible transport via symport (periplasm)
   H+ [periplasm] + Phosphate [periplasm] <-> H+ [cytosol] + Phosphate [cytosol]

5. Cadmium (Cd+2) transport out via proton antiport (periplasm)
   Cadmium [cytosol] + H+ [periplasm] -> H+ [cytosol] + Cadmium [periplasm]
   Genes: WP_013709087.1

6. Cadmium (+2) transport in via permease (no H+)
   Cadmium [periplasm] -> Cadmium [cytosol]
   Genes: WP_013708133.1

7. Cobalt (Co+2) transport out via proton antiport (periplasm)
   Co2+ [cytosol] + H+ [periplasm] -> H+ [cytosol] + Co2+ [periplasm]
   Genes: WP_013709087.1

8. Cobalt transport in via permease (no H+)
   Co2+ [periplasm] -> Co2+ [cytosol]
   Genes: WP_013708133.1

9. Copper (Cu+2) ABC transporter (periplasm), EC 3.6.3.4
   ATP [cytosol] + Cu2+ [cytosol] + H2O [cytosol] -> ADP [cytosol] + H+ [cytosol] + Phosphate [cytosol] + Cu2+ [periplasm]
   Genes: WP_013708510.1

10. Copper transport in via permease (no H+)
   Cu2+ [periplasm] -> Cu2+ [cytosol]
   Genes: WP_013708133.1

11. Iron (II) transport via ABC system (periplasm)
   ATP [cytosol] + H2O [cytosol] + Fe2+ [periplasm] -> ADP [cytosol] + Fe2+ [cytosol] + H+ [cytosol] + Phosphate [cytosol]
   Genes: WP_013708647.1

12. Iron (Fe+2) transport out via proton antiport (periplasm)
   Fe2+ [cytosol] + H+ [periplasm] -> H+ [cytosol] + Fe2+ [periplasm]
   Genes: WP_013709087.1

13. Iron (+2) transport in via permease (no H+)
   Fe2+ [periplasm] -> Fe2+ [cytosol]
   Genes: WP_013708133.1

14. Potassium transport in via proton symport (periplasm)
   H+ [periplasm] + Potassium [periplasm] -> H+ [cytosol] + Potassium [cytosol]
   Genes: WP_013707964.1

15. Potassium transport out via proton antiport (periplasm)
   Potassium [cytosol] + H+ [periplasm] -> H+ [cytosol] + Potassium [periplasm]
   Genes: WP_013709571.1

16. Manganese (Mn+2) transport out via proton antiport (periplasm)
   Mn2+ [cytosol] + H+ [periplasm] -> H+ [cytosol] + Mn2+ [periplasm]
   Genes: WP_013709087.1

17. Manganese transport in via permease (no H+)
   Mn2+ [periplasm] -> Mn2+ [cytosol]
   Genes: WP_013708133.1

18. Nickle (Ni+2) transport out via proton antiport (periplasm)
   Nickel [cytosol] + H+ [periplasm] -> H+ [cytosol] + Nickel [periplasm]
   Genes: WP_013709087.1

19. Nickel transport via ABC system (uptake, periplasm), EC 3.6.3.24
   ATP [cytosol] + H2O [cytosol] + Nickel [periplasm] -> ADP [cytosol] + H+ [cytosol] + Nickel [cytosol] + Phosphate [cytosol]
   Genes: WP_013708001.1 or WP_013708302.1

20. Zinc (Zn+2) ABC transporter, efflux (periplasm), EC 3.6.3.5
   ATP [cytosol] + H2O [cytosol] + Zinc [cytosol] -> ADP [cytosol] + H+ [cytosol] + Phosphate [cytosol] + Zinc [periplasm]
   Genes: WP_013708489.1

21. Zinc transport in via permease (no H+)
   Zinc [periplasm] -> Zinc [cytosol]
   Genes: WP_013708133.1

22. Zinc (Zn+2) transport out via proton antiport (periplasm)
   Zinc [cytosol] + H+ [periplasm] -> H+ [cytosol] + Zinc [periplasm]
   Genes: WP_013709087.1